# Solute transport > primary active transport > P-type ATPase superfamily > P1 family > P1B-type heavy metal cation-transporting ATPase (HMA)

Organism: Lupinus albus
Source: MapMan bin assignment (PLAZA 5.0)

Genes assigned to this bin (12):
- Lalb_Chr18g0052291
- Lalb_Chr09g0321041
- Lalb_Chr15g0083811
- Lalb_Chr07g0194361
- Lalb_Chr10g0097841
- Lalb_Chr07g0188341
- Lalb_Chr12g0199521
- Lalb_Chr09g0321051
- Lalb_Chr04g0256531
- Lalb_Chr16g0388921
- Lalb_Chr07g0180611
- Lalb_Chr23g0267981

Identifier: 24.1.2.1.1
Parent bin: Solute transport > primary active transport > P-type ATPase superfamily > P1 family
